Vitamin B2 metabolism in Salmonella bongori N268 08
Subsystem of AGORA2 Salmonella bongori N268 08, a genome-scale metabolic model of Salmonella bongori N268 08, version 2.01. It holds 12 reactions and 12 genes.

1. 3,4-Dihydroxy-2-butanone-4-phosphate synthase, EC 4.1.99.12
   D-ribulose 5-phosphate(2-) → 3,4-dihydroxy-2-butanone 4-phosphate + Formate + H+  (cytosol)
   Genes: A464_RS08695 and A464_RS15520

2. riboflavin synthase, EC 2.5.1.9
   4-(1-D-Ribitylamino)-5-aminouracil + 3,4-dihydroxy-2-butanone 4-phosphate → 6,7-Dimethyl-8-(1-D-ribityl)lumazine + 2 H2O + phosphate  (cytosol)
   Genes: A464_RS01815

3. riboflavin synthase, EC 2.5.1.9
   2 6,7-Dimethyl-8-(1-D-ribityl)lumazine → 4-(1-D-Ribitylamino)-5-aminouracil + Riboflavin  (cytosol)
   Genes: A464_RS07040

4. Riboflavin Kinase, EC 2.7.1.26
   ATP + Riboflavin → ADP + FMN + H+  (cytosol)
   Genes: A464_RS00215 and A464_RS00215

5. FMN Adenylyltransferase, EC 2.7.7.2
   ATP + FMN + H+ → FAD + Diphosphate  (cytosol)
   Genes: A464_RS00215 and A464_RS00215

6. Ferroxidase, EC 1.16.3.1
   4 Fe2+ + 4 H+ + O2 → 4 Fe3+ + 2 H2O  (cytosol)
   Genes: A464_RS03875

7. GTP cyclohydrolase II, EC 3.5.4.25
   GTP + 3 H2O → 2,5-Diamino-6-hydroxy-4-(5-phosphoribosylamino)-pyrimidine + Formate + 2 H+ + Diphosphate  (cytosol)
   Genes: A464_RS08695

8. diaminohydroxyphosphoribosylaminopyrimidine deaminase, EC 3.5.4.26
   2,5-Diamino-6-hydroxy-4-(5-phosphoribosylamino)-pyrimidine + H2O + H+ → 5-Amino-6-(5-phosphoribosylamino)uracil + Ammonium  (cytosol)
   Genes: A464_RS01810 and A464_RS01810

9. 5-amino-6-(5-phosphoribosylamino)uracil reductase, EC 1.1.1.193
   5-Amino-6-(5-phosphoribosylamino)uracil + H+ + NADPH → 5-Amino-6-(5-phosphoribitylamino)uracil + NADP+  (cytosol)
   Genes: A464_RS01810

10. pyrimidine phosphatase, EC 3.1.3.-
   5-Amino-6-(5-phosphoribitylamino)uracil + H2O → 4-(1-D-Ribitylamino)-5-aminouracil + phosphate  (cytosol)

11. GTP diphosphokinase, EC 2.7.6.5
   ATP + GTP → AMP + Guanosine 3-diphosphate 5-triphosphate + H+  (cytosol)
   Genes: A464_RS14345 or A464_RS18405

12. 5-Nucleotidase (dTMP), EC 3.1.3.35, 3.1.3.5, 3.1.3.89
   H2O + NMN → phosphate + N-Ribosylnicotinamide  (cytosol)
   Genes: (A464_RS00165 or A464_RS19970) or A464_RS20545